EMBL GEMs Mycobacterium shimoidei DSM 44152: Valine, leucine, and isoleucine metabolism
Organism: Mycobacterium shimoidei DSM 44152
17 reactions and 19 genes.
The model file names no subsystems; reactions are grouped by the subsystem or pathway that their identifiers have in BiGG, VMH, KEGG or MetaCyc, so a group may be only a fragment of its pathway.

reaction | equation | compartment | EC | gene rule | PMID
3-hydroxyisobutyryl-CoA hydrolase | H2O + (S)-3-Hydroxyisobutyryl-CoA -> Coenzyme A + H+ + 3-Hydroxy-2-methylpropanoate | cytosol | 3.1.2.4 | WP_069394471.1 | -
Acetolactate synthase | H+ + 2 Pyruvate -> (S)-2-Acetolactate + CO2 | cytosol | 2.2.1.6 | (WP_069394824.1 and WP_069394994.1) or (WP_069394994.1 and WP_069394995.1) or (WP_069394994.1 and WP_069397601.1) or (WP_069396846.1 and WP_069397163.1) | -
Ketol-acid reductoisomerase (2,3-dihydroxy-3-methylbutanoate) | (R)-2,3-Dihydroxy-3-methylbutanoate + Nicotinamide adenine dinucleotide phosphate <-> (S)-2-Acetolactate + H+ + Nicotinamide adenine dinucleotide phosphate - reduced | cytosol | 1.1.1.86 | WP_069394279.1 | -
Acyl CoA dehydrogenase  isobutyryl CoA | O2 + 2 Isobutyryl-CoA -> 2 H2O + 2 2-Methylprop-2-enoyl-CoA | cytosol | 1.3.99.2 | WP_069394531.1 or WP_069397286.1 | -
Dihydroxy-acid dehydratase (2,3-dihydroxy-3-methylbutanoate) | (R)-2,3-Dihydroxy-3-methylbutanoate -> 3-Methyl-2-oxobutanoate + H2O | cytosol | 4.2.1.9 | WP_069394245.1 or WP_069396975.1 | -
2-isopropylmalate synthase | 3-Methyl-2-oxobutanoate + Acetyl-CoA + H2O -> 3-Carboxy-3-hydroxy-4-methylpentanoate + Coenzyme A + H+ | cytosol | 2.3.3.13 | WP_069397205.1 | -
2-isopropylmalate hydratase | 2-Isopropylmaleate + H2O <-> 3-Carboxy-3-hydroxy-4-methylpentanoate | cytosol | 4.2.1.33 | WP_069394984.1 and WP_069395171.1 | -
Valine transaminase | 2-Oxoglutarate + L-Valine <-> 3-Methyl-2-oxobutanoate + L-Glutamate | cytosol | 2.6.1.6 | WP_069396276.1 | -
Isoleucine transaminase | 2-Oxoglutarate + L-Isoleucine <-> (S)-3-Methyl-2-oxopentanoate + L-Glutamate | cytosol | 2.6.1.42 | WP_069396276.1 | -
Leucine transaminase | 2-Oxoglutarate + L-Leucine <-> 4-Methyl-2-oxopentanoate + L-Glutamate | cytosol | 2.6.1.67 | WP_069396276.1 | -
3-isopropylmalate dehydrogenase | 3-Carboxy-2-hydroxy-4-methylpentanoate + Nicotinamide adenine dinucleotide -> 3-Carboxy-4-methyl-2-oxopentanoate + H+ + Nicotinamide adenine dinucleotide - reduced | cytosol | 1.1.1.85 | WP_069394990.1 | -
2-Oxo-4-methyl-3-carboxypentanoate decarboxylation | 3-Carboxy-4-methyl-2-oxopentanoate + H+ -> 4-Methyl-2-oxopentanoate + CO2 | cytosol | 1.1.1.85 | none (spontaneous) | -
3-isopropylmalate dehydratase | 3-Carboxy-2-hydroxy-4-methylpentanoate <-> 2-Isopropylmaleate + H2O | cytosol | 4.2.1.33 | WP_069394984.1 and WP_069395171.1 | -
L-threonine deaminase | L-Threonine -> 2-Oxobutanoate + Ammonium | cytosol | 4.3.1.19 | WP_069396830.1 | -
2-aceto-2-hydroxybutanoate synthase | 2-Oxobutanoate + H+ + Pyruvate -> (S)-2-Aceto-2-hydroxybutanoate + CO2 | cytosol | 2.2.1.6 | WP_069396846.1 and WP_069397163.1 | -
Ketol-acid reductoisomerase (2-Acetolactate) | (S)-2-Aceto-2-hydroxybutanoate + H+ + Nicotinamide adenine dinucleotide phosphate - reduced <-> (R)-2,3-Dihydroxy-3-methylpentanoate + Nicotinamide adenine dinucleotide phosphate | cytosol | 1.1.1.86 | WP_069394279.1 or WP_069394993.1 | -
Dihydroxy-acid dehydratase (2,3-dihydroxy-3-methylpentanoate) | (R)-2,3-Dihydroxy-3-methylpentanoate -> (S)-3-Methyl-2-oxopentanoate + H2O | cytosol | 4.2.1.9 | WP_069396975.1 | -